# Protein biosynthesis > translation initiation > mRNA loading > eIF4F mRNA unwinding complex

Organism: Solanum lycopersicum
Source: MapMan bin assignment (PLAZA 5.0)

Protein biosynthesis > translation initiation > mRNA loading > eIF4F mRNA unwinding complex > component eIF4E (2):
eIF4E1, eIF4E2

Protein biosynthesis > translation initiation > mRNA loading > eIF4F mRNA unwinding complex > component eIF4G (2):
LOC101248714, Solyc08g077700.3

Identifier: 17.4.2.3
Parent bin: Protein biosynthesis > translation initiation > mRNA loading
Child terms with annotated genes: Protein biosynthesis > translation initiation > mRNA loading > eIF4F mRNA unwinding complex > component eIF4E (2); Protein biosynthesis > translation initiation > mRNA loading > eIF4F mRNA unwinding complex > component eIF4G (2)
